# Potri.006G117300 targets

Organism: Populus trichocarpa
Source: PlantRegMap
Method: promoter scan with the factor's binding motif, no further support

Genes with the motif in their promoter (261):
Potri.008G172200, Potri.006G173900, Potri.002G165800, Potri.T114300, Potri.019G110100, Potri.003G196500, Potri.004G069300, Potri.019G132800, Potri.T157600, Potri.011G131100, Potri.002G117200, Potri.014G131000, Potri.013G126300, Potri.004G121400, Potri.012G078200, Potri.019G023500, Potri.005G070600, Potri.002G027300, Potri.003G140800, Potri.006G204100, Potri.001G245500, Potri.009G056900, Potri.T164900, Potri.017G071500, Potri.003G133600,
Potri.001G136800, Potri.005G218800, Potri.003G157100, Potri.018G094400, Potri.003G149100, Potri.001G115700, Potri.012G046500, Potri.013G005600, Potri.016G027100, Potri.001G075300, Potri.005G016100, Potri.001G397700, Potri.007G124300, Potri.018G058400, Potri.001G179300, Potri.010G223000, Potri.016G080900, Potri.001G322600, Potri.010G085800, Potri.010G219200, Potri.T039100, Potri.016G046500, Potri.002G036300, Potri.004G234500, Potri.010G098500,
Potri.016G015100, Potri.010G027500, Potri.019G127700, Potri.001G135800, Potri.001G148400, Potri.001G006400, Potri.015G114800, Potri.003G201400, Potri.005G144000, Potri.011G142700, Potri.002G260700, Potri.001G258000, Potri.006G124800, Potri.004G218200, Potri.013G075700, Potri.016G091800, Potri.005G225300, Potri.018G111600, Potri.015G115300, Potri.002G198200, Potri.016G080400, Potri.016G091900, Potri.006G201200, Potri.001G015900, Potri.006G188500,
Potri.016G056100, Potri.003G096800, Potri.017G071400, Potri.001G415200, Potri.018G148000, Potri.012G079500, Potri.009G099800, Potri.004G193100, Potri.004G052300, Potri.006G211700, Potri.006G114800, Potri.001G063100, Potri.005G079500, Potri.013G157900, Potri.016G111000, Potri.002G077000, Potri.007G020300, Potri.015G016600, Potri.002G017400, Potri.004G003200, Potri.013G005500, Potri.001G303100, Potri.002G050700, Potri.009G010600, Potri.003G155900,
Potri.003G109800, Potri.004G083600, Potri.004G088300, Potri.015G015500, Potri.008G209100, Potri.016G015000, Potri.011G108700, Potri.014G033800, Potri.005G231500, Potri.004G186500, Potri.014G030900, Potri.015G050700, Potri.001G465300, Potri.003G077500, Potri.004G103200, Potri.004G115400, Potri.007G021600, Potri.003G207300, Potri.010G017200, Potri.006G090800, Potri.014G097800, Potri.003G062100, Potri.015G089900, Potri.002G199100, Potri.009G079700,
Potri.015G116100, Potri.009G163700, Potri.003G059400, Potri.002G007400, Potri.011G166200, Potri.006G218600, Potri.001G095800, Potri.016G110800, Potri.003G064000, Potri.001G056200, Potri.001G409500, Potri.014G124200, Potri.001G168200, Potri.005G058000, Potri.003G125600, Potri.014G049800, Potri.014G127400, Potri.008G152700, Potri.008G129300, Potri.003G060500, Potri.010G187000, Potri.007G035000, Potri.015G013600, Potri.006G232800, Potri.016G015300,
Potri.015G016400, Potri.018G113600, Potri.006G220300, Potri.010G127900, Potri.008G175800, Potri.T054900, Potri.012G126000, Potri.004G042800, Potri.013G078500, Potri.003G063900, Potri.019G111500, Potri.T104900, Potri.T010000, Potri.012G079600, Potri.001G392100, Potri.005G110000, Potri.006G038900, Potri.003G112500, Potri.004G021500, Potri.008G092300, Potri.003G175900, Potri.013G021400, Potri.003G003000, Potri.005G172200, Potri.005G175200,
Potri.002G022300, Potri.014G146900, Potri.014G107000, Potri.002G163300, Potri.004G036700, Potri.018G144800, Potri.005G077400, Potri.015G140500, Potri.016G077600, Potri.002G165900, Potri.001G392800, Potri.005G242400, Potri.006G244900, Potri.004G189300, Potri.009G022200, Potri.012G114100, Potri.009G056500, Potri.011G072700, Potri.011G033900, Potri.001G288600, Potri.002G161200, Potri.001G063300, Potri.001G065400, Potri.001G120900, Potri.016G029300,
Potri.004G186600, Potri.004G060600, Potri.008G126600, Potri.001G158600, Potri.013G149200, Potri.003G187500, Potri.008G198000, Potri.001G131800, Potri.001G064900, Potri.015G115800, Potri.T164800, Potri.001G325700, Potri.015G139400, Potri.001G132400, Potri.008G126400, Potri.014G148700, Potri.010G203300, Potri.014G195300, Potri.018G066400, Potri.004G122700, Potri.010G087600, Potri.001G106100, Potri.001G136900, Potri.001G239000, Potri.008G043000,
Potri.001G133700, Potri.003G220800, Potri.011G164900, Potri.010G051100, Potri.001G251900, Potri.002G236300, Potri.001G282000, Potri.001G350000, Potri.004G122200, Potri.002G049700, Potri.001G025500, Potri.T020800, Potri.T013600, Potri.005G062000, Potri.004G096700, Potri.003G041900, Potri.011G067800, Potri.006G127400, Potri.010G076800, Potri.007G011400, Potri.009G046000, Potri.015G112000, Potri.003G108100, Potri.013G075800, Potri.018G149400,
Potri.016G139200, Potri.003G162700, Potri.013G010900, Potri.006G197200, Potri.001G243000, Potri.002G196000, Potri.002G203200, Potri.012G126100, Potri.005G217600, Potri.011G166400, Potri.T094800
